# Biosynthesis of siderophore group nonribosomal peptides - Metabacillus endolithicus
KEGG pathway menl01053
Organism: Metabacillus endolithicus (Prokaryotes > Bacteria > Bacilli > Metabacillus)
Genes are placed on KEGG's reference pathway by orthology. The organism may not use every step.
Class: Metabolism > Metabolism of terpenoids and polyketides

## Reactions
* Chorismate <=> Isochorismate (R01717, EC 5.4.4.2). Catalysed by menaquinone-specific isochorismate synthase: MVE64_07805.
* N-Citryl-spermidine => N8,N'8-Citryl-bis(spermidine). N-Citryl-spermidine + Spermidine + ATP <=> N8,N'8-Citryl-bis(spermidine) + AMP + Diphosphate (R12598, EC 6.3.2.-). Catalysed by 3,4-dihydroxybenzoyl-citryl-spermidine/N-citryl-spermidine--spermidine ligase: MVE64_10295.
* N1-(3,4-Dihydroxybenzoyl)-N8-citryl spermidine => N1-(3,4-Dihydroxybenzoyl)-N8,N'8-citryl-bis(spermidine). N1-(3,4-Dihydroxybenzoyl)-N8-citryl spermidine + Spermidine + ATP <=> N1-(3,4-Dihydroxybenzoyl)-N8,N'8-citryl-bis(spermidine) + AMP + Diphosphate (R12599, EC 6.3.2.-). Catalysed by 3,4-dihydroxybenzoyl-citryl-spermidine/N-citryl-spermidine--spermidine ligase: MVE64_10295.

## Other genes on the map
* MVE64_10270: sugar phosphate isomerase/epimerase [K15652; EC 4.2.1.118]
* MVE64_10285: AMP-binding protein [K24110; EC 6.2.1.62]
* asbD (MVE64_10280): petrobactin biosynthesis protein AsbD [K24111]
* MVE64_10275: DUF6005 family protein [K24112; EC 2.-.-.-]
